Aminobenzoate degradation - Shewanella chilikensis
KEGG pathway schk00627
Organism: Shewanella chilikensis (Prokaryotes > Bacteria > other Gammaproteobacteria > Shewanella)
Derived from the reference map by orthology, which does not show that the pathway is active here.
Class: Metabolism > Xenobiotics biodegradation and metabolism

Reactions
- Benzoyl phosphate => Benzoate. Benzoyl phosphate + H2O <=> Benzoate + Orthophosphate (R01421, EC 3.6.1.7). Catalysed by acylphosphatase: GII14_08235.
- Phenol => 4-Hydroxybenzoate. 4-Hydroxybenzoate <=> Phenol + CO2 (R01238, EC 4.1.1.61). Catalysed by flavin prenyltransferase: GII14_17360.
